One subsystem of EMBL GEMs Spiribacter salinus M19 40, a genome-scale metabolic model of Spiribacter salinus M19 40: 18 reactions and 11 genes.
The model file names no subsystems; reactions are grouped by the subsystem or pathway that their identifiers have in BiGG, VMH, KEGG or MetaCyc, so a group may be only a fragment of its pathway.

1. Acetaldehyde reversible transport
   Acetaldehyde [extracellular space] <=> Acetaldehyde [cytosol]
   Genes: none (spontaneous)

2. D arabinose reversible transport
   D Arabinose [extracellular space] <=> D Arabinose [cytosol]

3. Benzoate transport (diffusion)
   Benzoate [extracellular space] <=> Benzoate [cytosol]
   Genes: none (spontaneous)

4. Choline transport via proton symport
   Choline [extracellular space] + H+ [extracellular space] <=> Choline [cytosol] + H+ [cytosol]
   Genes: WP_016353432.1

5. CO2 transporter via diffusion
   CO2 [extracellular space] <=> CO2 [cytosol]
   Genes: none (spontaneous)

6. D lactate transport via proton symport
   H+ [extracellular space] + D-Lactate [extracellular space] <=> H+ [cytosol] + D-Lactate [cytosol]

7. H2O transport via diffusion
   H2O [extracellular space] <=> H2O [cytosol]
   Genes: none (spontaneous)

8. H2St
   Hydrogen sulfide [extracellular space] <=> Hydrogen sulfide [cytosol]
   Genes: none (spontaneous)

9. Potassium reversible transport  via proton symport
   H+ [extracellular space] + Potassium [extracellular space] => H+ [cytosol] + Potassium [cytosol]
   Genes: WP_016352471.1 or WP_016352642.1 or WP_016353715.1

10. Methanol diffusion
   Methanol [extracellular space] <=> Methanol [cytosol]

11. Sodium proton antiporter  HNA is 11
   Sodium [cytosol] + H+ [extracellular space] => H+ [cytosol] + Sodium [extracellular space]
   Genes: WP_016353732.1 or WP_016353733.1 or WP_016353734.1 or WP_016353735.1

12. Ammonia reversible transport
   Ammonium [extracellular space] <=> Ammonium [cytosol]
   Genes: WP_016352647.1 (can also be spontaneous)

13. NMN permease
   NMN [extracellular space] => NMN [cytosol]

14. O2 transport  diffusion
   O2 [extracellular space] <=> O2 [cytosol]
   Genes: none (spontaneous)

15. L proline reversible transport via proton symport
   H+ [extracellular space] + L-Proline [extracellular space] <=> H+ [cytosol] + L-Proline [cytosol]
   Genes: WP_016353049.1

16. Putrescine transport in via proton symport, reversible
   H+ [extracellular space] + Putrescine [extracellular space] => H+ [cytosol] + Putrescine [cytosol]

17. SO4t4 2
   2 Sodium [extracellular space] + Sulfate [extracellular space] => 2 Sodium [cytosol] + Sulfate [cytosol]

18. Spermidine transport out via proton antiport
   Spermidine [cytosol] + H+ [extracellular space] => H+ [cytosol] + Spermidine [extracellular space]
   Genes: WP_016353867.1

Subsystem: Transport, extracellular